A KEGG organism pathway
Organism: Photorhabdus laumondii subsp. laumondii TTO1 (Prokaryotes > Bacteria > Enterobacteria > Photorhabdus)
Derived from the reference map by orthology, which does not show that the pathway is active here.

Reaction sequence 1 (genes listed for only part of it)
1. D-Glucose 1-phosphate => dTDP-glucose. dTTP + D-Glucose 1-phosphate <=> Diphosphate + dTDP-glucose (R02328, EC 2.7.7.24). Catalysed by glucose-1-phosphate thymidylyltransferase: rffH (plu4657), wblO (plu4811).
2. dTDP-glucose => dTDP-4-oxo-6-deoxy-D-glucose. dTDP-glucose <=> dTDP-4-oxo-6-deoxy-D-glucose + H2O (R06513, EC 4.2.1.46). Catalysed by dTDP-glucose 4,6-dehydratase: rffG (plu4658).
3. dTDP-4-oxo-6-deoxy-D-glucose => dTDP-4-dehydro-beta-L-rhamnose. Reaction R06514. No gene is listed for this step.
4. dTDP-4-dehydro-beta-L-rhamnose => dTDP-L-rhamnose. Reaction R02777. No gene is listed for this step.

Further reactions
- D-Glucose 1-phosphate <=> D-Glucose 6-phosphate (R08639, EC 5.4.2.2). Catalysed by phosphoglucomutase: pgm (plu1407).
- 1D-myo-Inositol 3-phosphate => myo-Inositol. 1D-myo-Inositol 3-phosphate + H2O <=> myo-Inositol + Orthophosphate (R01187, EC 3.1.3.25). Catalysed by myo-inositol-1(or 4)-monophosphatase: suhB (plu3286), unnamed protein product (plu0934).
- myo-Inositol => 2,4,6/3,5-Pentahydroxycyclohexanone. myo-Inositol + NAD+ <=> 2,4,6/3,5-Pentahydroxycyclohexanone + NADH + H+ (R01183, EC 1.1.1.18). Catalysed by myo-inositol 2-dehydrogenase / D-chiro-inositol 1-dehydrogenase: unnamed protein product (plu1804).
- D-Glucose => D-Glucose 6-phosphate. ATP + D-Glucose <=> ADP + D-Glucose 6-phosphate (R00299, EC 2.7.1.2). Catalysed by glucokinase: glk (plu1405).

Compounds on the reference map, across all species
D-Glucose; D-Glucose 6-phosphate; D-Glucose 1-phosphate; myo-Inositol; Streptomycin; dTDP-4-dehydro-beta-L-rhamnose; 2,4,6/3,5-Pentahydroxycyclohexanone; dTDP-glucose; Streptidine 6-phosphate; Streptomycin 6-phosphate; 1-Amino-1-deoxy-scyllo-inositol; Dihydrostreptomycin 6-phosphate; 1-Amino-1-deoxy-scyllo-inositol 4-phosphate; 1-Guanidino-1-deoxy-scyllo-inositol 4-phosphate; 1D-1-Guanidino-3-amino-1,3-dideoxy-scyllo-inositol; dTDP-L-rhamnose; dTDP-L-dihydrostreptose; 1D-myo-Inositol 3-phosphate; 1-Guanidino-1-deoxy-scyllo-inositol; 1D-1-Guanidino-1-deoxy-3-dehydro-scyllo-inositol; O-(1->4)-alpha-L-Dihydrostreptosyl-streptidine 6-phosphate; NDP-N-methyl-L-glucosamine; N1-Amidinostreptamine 6-phosphate; dTDP-4-oxo-6-deoxy-D-glucose

This pathway is Streptomycin biosynthesis - Photorhabdus laumondii subsp. laumondii TTO1.
KEGG pathway plu00521
Class: Metabolism > Biosynthesis of other secondary metabolites

Streptomycin is an aminocyclitol-aminoglycoside antibiotic produced by Streptomyces griseus. Streptomycin consists of aminocyclitol (streptidine), 6-deoxyhexose (streptose), and N-methyl-L-glucosamine moieties, which are formed by independent biosynthetic pathways. All of the moieties are derived from D-glucose. The streptidine moiety is synthesized via myo-inositol, which is then oxidized at C-1 and transaminated to give scyllo-inosamine. After phosphorylation, the compound is transamidinated by arginine. The same procedure is repeated at the C-3 position. The streptose moiety is made from D-glucose via a dTDP-glucose pathway. The exact biosynthetic route for the N-methyl-L-glucosamine moiety is unknown, though the biosynthetic gene cluster have been proposed.

Related pathways
- Polyketide sugar unit biosynthesis
